CTP biosynthesis via de novo pathway in Rubrobacter radiotolerans

Class: Pyrimidine metabolism. Proteins placed by automatic annotation (unreviewed entries).

Sub-pathway: UDP from UMP (UMPK route)
Step 1 of 1: UMP kinase (EC 2.7.4.22). Genes: pyrH (RradSPS_1406, A0A023X3R2)
  UMP + ATP = UDP + ADP [RHEA:24400]

Sub-pathway: CTP from UDP
Step 2 of 2: CTP synthase (glutamine hydrolyzing) (EC 6.3.4.2). Genes: pyrG (RradSPS_1454, A0A023X2P0)
  UTP + L-glutamine + ATP + H2O = CTP + L-glutamate + ADP + phosphate + 2 H(+) [RHEA:26426]
  L-glutamine + H2O = L-glutamate + NH4(+) [RHEA:15889]
  UTP + NH4(+) + ATP = CTP + ADP + phosphate + 2 H(+) [RHEA:16597]
